# Autophagy - animal - Propithecus coquereli (Coquerel's sifaka)
KEGG pathway pcoq04140
Organism: Propithecus coquereli (Coquerel's sifaka) (Eukaryotes > Animals > Mammals > Primates)
The steps and any description are KEGG's general ones. This genome's genes are matched to them by orthology.
Class: Cellular Processes > Transport and catabolism

Autophagy (or macroautophagy) is a cellular catabolic pathway involving in protein degradation, organelle turnover, and non-selective breakdown of cytoplasmic components, which is evolutionarily conserved among eukaryotes and exquisitely regulated. This progress initiates with production of the autophagosome, a double-membrane intracellular structure of reticular origin that engulfs cytoplasmic contents and ultimately fuses with lysosomes for cargo degradation. Autophagy is regulated in response to extra- or intracellular stress and signals such as starvation, growth factor deprivation and ER stress. Constitutive level of autophagy plays an important role in cellular homeostasis and maintains quality control of essential cellular components.

Interactions and regulation (reference wiring, genes placed by orthology)
* The complex of IGF1R + INS activates IRS1 group (IRS1, IRS2, IRS4, 105806007 [IRS3]).
* The complex of IGF1R + INS indirectly activates HRAS group (HRAS, KRAS, NRAS, MRAS, RRAS, RRAS2).
* IRS1 group activates PIK3CA group (PIK3CA, PIK3CD, PIK3CB, PIK3R3, PIK3R2, PIK3R1).
* PIK3CA group activates Phosphatidylinositol-3,4,5-trisphosphate by phosphorylation.
* Phosphatidylinositol-3,4,5-trisphosphate activates PDPK1.
* PDPK1 activates AKT3/AKT1/AKT2 by phosphorylation.
* AKT3/AKT1/AKT2 inhibits the complex of TSC2 + TSC1 by phosphorylation.
* The complex of TSC2 + TSC1 inhibits RHEB.
* RHEB activates the complex of RPTOR + DEPTOR + MTOR + AKT1S1 + MLST8.
* The complex of RPTOR + DEPTOR + MTOR + AKT1S1 + MLST8 activates IGBP1 and RPS6KB1/RPS6KB2.
* The complex of RPTOR + DEPTOR + MTOR + AKT1S1 + MLST8 inhibits ULK1/ULK2 and ATG13 by phosphorylation.
* RPS6KB1/RPS6KB2 indirectly inhibits IRS1 group.
* IGBP1 activates PPP2CB/PPP2CA.
* PPP2CB/PPP2CA inhibits ULK1/ULK2 by dephosphorylation.
* ULK1/ULK2 activates ATG2B/ATG2A, RB1CC1, ATG13, BECN1, AMBRA1 and SMCR8 by phosphorylation.
* ULK1/ULK2 activates ATG14.
* ULK1/ULK2 binds ATG101.
* ATG13 activates ATG9A/ATG9B, ATG14 and VMP1.
* ATG13 binds RB1CC1 and ATG101.
* RB1CC1 activates ATG16L1/ATG16L2.
* VMP1 activates BECN1.
* BECN1 activates NRBF2 and PIK3C3.
* NRBF2 activates PIK3C3.
* PIK3C3 activates 1-Phosphatidyl-D-myo-inositol by phosphorylation.
* ATG14 activates NRBF2.
* ATG14 binds BECN1.
* ATG2B/ATG2A binds WIPI2 group (WIPI2, WIPI1, WDR45, WDR45B).
* WIPI2 group activates ATG16L1/ATG16L2.
* AMBRA1 activates BECN1 by phosphorylation.
* AMBRA1 activates TRAF6.
* TRAF6 activates ULK1/ULK2 by ubiquitination.
* HRAS group indirectly activates PDPK1.
* HRAS group activates RAF1.
* RAF1 activates MAP2K1/MAP2K2 by phosphorylation.
* MAP2K1/MAP2K2 activates MAPK1/MAPK3 by phosphorylation.
* MAPK1/MAPK3 activates the complex of TSC2 + TSC1 by phosphorylation.
* PTEN inhibits Phosphatidylinositol-3,4,5-trisphosphate by dephosphorylation.
* DEPTOR inhibits MTOR.
* The complex of TBK1 + TANK activates SMCR8 by phosphorylation.
* The complex of C9orf72 + WDR41 + SMCR8 activates RAB8A/RAB39B.
* RAB8A/RAB39B binds GDP.
* RAB8A/RAB39B binds GTP.
* RAB8A/RAB39B activates SQSTM1.
* RAB1A activates C9orf72.
* C9orf72 binds ULK1/ULK2, ATG13 and RB1CC1.
* HIF1A indirectly activates DDIT4 and BNIP3.
* BNIP3 inhibits RHEB and the complex of BCL2 + BCL2L1/105814728 [BCL2L1].
* The complex of BCL2 + BCL2L1/105814728 [BCL2L1] inhibits BECN1.
* DDIT4 activates the complex of TSC2 + TSC1.
* PRKCD activates MAPK10/MAPK9/105815999 [JNK].
* MAPK10/MAPK9/105815999 [JNK] inhibits the complex of BCL2 + BCL2L1/105814728 [BCL2L1] by phosphorylation.
* The complex of RRAGB/RRAGA + RRAGD/RRAGC activates the complex of RPTOR + DEPTOR + MTOR + AKT1S1 + MLST8.
* MLST8 binds MTOR.
* CAMKK2 activates PRKAA2/PRKAA1 by phosphorylation.
* PRKAA2/PRKAA1 activates the complex of TSC2 + TSC1 by phosphorylation.
* PRKAA2/PRKAA1 inhibits RPTOR by phosphorylation.
* RPTOR binds MTOR.
* MAP3K7 activates PRKAA2/PRKAA1 by phosphorylation.
* PRKACA/PRKACB inhibits PRKAA2/PRKAA1, ULK1/ULK2, ATG13 and GABARAPL2 group (GABARAPL2, GABARAPL1, GABARAP, MAP1LC3A, MAP1LC3B, 105810391 [MAP1LC]) by phosphorylation.
* PRKACA/PRKACB activates AKT1S1 by phosphorylation.
* AKT1S1 inhibits MTOR and RPTOR.
* ITPR1 inhibits BECN1.
* TP53INP2 activates VMP1 and GABARAPL2 group.
* STX17 activates ATG14.
* SUPT20H activates ATG9A/ATG9B.
* SH3GLB1 activates UVRAG and ATG9A/ATG9B.
* UVRAG indirectly inhibits ATG14.
* UVRAG activates RUBCN and BECN1.
* RUBCN indirectly inhibits PIK3C3.
* PRAP1 indirectly activates STK11.
* STK11 activates PRKAA2/PRKAA1 by phosphorylation.
* ERN1 indirectly activates MAPK10/MAPK9/105815999 [JNK].
* EIF2AK3 phosphorylates EIF2S1/105815896 [EIF2S1].
* EIF2AK4 phosphorylates EIF2S1/105815896 [EIF2S1].
* DAPK2/DAPK3/DAPK1 activates BECN1 by phosphorylation.
* BAD inhibits the complex of BCL2 + BCL2L1/105814728 [BCL2L1].
* 105823889 [HMGB1] activates BECN1.
* PIK3R4 activates PIK3C3.
* MTMR3/MTMR4 inhibits 1-Phosphatidyl-1D-myo-inositol 3-phosphate by dephosphorylation.
* 1-Phosphatidyl-1D-myo-inositol 3-phosphate activates WIPI2 group and ZFYVE1.
* MTMR14 inhibits 1-Phosphatidyl-1D-myo-inositol 3-phosphate by dephosphorylation.
* ATG7 activates ATG12 and GABARAPL2 group.
* ATG12 binds ATG5.
* ATG10 activates ATG12.
* ATG16L1/ATG16L2 binds the complex of ATG5 + ATG12.
* RAB33B activates ATG16L1/ATG16L2.
* The complex of ATG12 + ATG5 + ATG16L1/ATG16L2 activates ATG3.
* The complex of ATG12 + ATG5 + ATG16L1/ATG16L2 indirectly activates GABARAPL2 group.
* ATG3 activates GABARAPL2 group.
* PRKCQ indirectly activates GABARAPL2 group.
* ATG4C group (ATG4C, ATG4D, ATG4A, ATG4B) activates GABARAPL2 group.
* CFLAR inhibits ATG3.
* Phosphatidylethanolamine binds GABARAPL2 group.
* GABARAPL2 group binds SQSTM1 group (SQSTM1, NBR1, OPTN, CALCOCO2, TAX1BP1, WDFY3).
* SQSTM1 group binds UBC group (UBC, RPS27A, 105818097 [RP-L40e], 105818146 [RP-L40e]).
* STX17 binds SNAP29.
* SNAP29 binds VAMP8.
* YKT6 binds SNAP29.
* SNAP29 binds STX7.
* GABARAPL2 group binds EPG5, PLEKHM1, VPS11 group (VPS11, VPS16, VPS18, VPS33A, VPS39, VPS41), BIRC6 and GORASP2/GORASP1.
* EPG5 binds RAB7A/RAB7B.
* GORASP2/GORASP1 binds LAMP1/LAMP2.
* VPS11 group binds RAB7A/RAB7B.
* PLEKHM1 binds RAB7A/RAB7B.

Genes
* TP53INP2 (105804930): tumor protein p53-inducible nuclear protein 2 isoform X1 [K21247]
* VPS16 (105804931): vacuolar protein sorting-associated protein 16 homolog [K20180]
* BCL2L1 (105804942): bcl-2-like protein 1 [K04570]
* MAP1LC3A (105804954): microtubule-associated proteins 1A/1B light chain 3A [K10435]
* IRS2 (105805133): insulin receptor substrate 2 isoform X1 [K07187]
* MAP3K7 (105805315): mitogen-activated protein kinase kinase kinase 7 [K04427; EC 2.7.11.25]
* RRAGD (105805318): ras-related GTP-binding protein D [K16186]
* STX17 (105805400): syntaxin-17 [K08491]
* PRKCD (105805862): protein kinase C delta type [K06068; EC 2.7.11.13]
* 105806007: insulin receptor substrate 3 [K17445]
* WIPI2 (105806035): WD repeat domain phosphoinositide-interacting protein 2 isoform X1 [K17908]
* RAB1A (105806139): ras-related protein Rab-1A [K07874]
* PIK3CA (105806240): LOW QUALITY PROTEIN: phosphatidylinositol 4,5-bisphosphate 3-kinase catalytic subunit alpha isoform [K00922; EC 2.7.1.153]
* PRKAA2 (105806302): 5'-AMP-activated protein kinase catalytic subunit alpha-2 [K07198; EC 2.7.11.31]
* ATG4C (105806394): cysteine protease ATG4C [K08342; EC 3.4.22.-]
* TSC1 (105806636): hamartin [K07206]
* TAX1BP1 (105807350): tax1-binding protein 1 isoform X1 [K21347]
* KRAS (105807545): GTPase KRas [K07827]
* RUBCN (105807778): run domain Beclin-1 interacting and cysteine-rich containing protein isoform X1 [K19330]
* ATG4D (105807827): cysteine protease ATG4D isoform X1 [K08342; EC 3.4.22.-]
* PRKACA (105807940): cAMP-dependent protein kinase catalytic subunit alpha isoform X1 [K04345; EC 2.7.11.11]
* GABARAPL2 (105807995): gamma-aminobutyric acid receptor-associated protein-like 2 [K08341]
* ATG9A (105808786): autophagy-related protein 9A [K17907]
* IRS1 (105808835): insulin receptor substrate 1 [K16172]
* EPG5 (105808872): LOW QUALITY PROTEIN: ectopic P granules protein 5 homolog [K23883]
* AKT1S1 (105809369): proline-rich AKT1 substrate 1 isoform X1 [K16184]
* RRAS (105809401): ras-related protein R-Ras [K07829]
* IGBP1 (105809864): immunoglobulin-binding protein 1 isoform X1 [K17606]
* IGF1R (105809892): insulin-like growth factor 1 receptor [K05087; EC 2.7.10.1]
* SUPT20H (105810128): transcription factor SPT20 homolog [K21245]
* MAPK1 (105810199): mitogen-activated protein kinase 1 [K04371; EC 2.7.11.24]
* MTMR3 (105810215): myotubularin-related protein 3 [K18082; EC 3.1.3.48, 3.1.3.64, 3.1.3.95]
* VAMP8 (105810278): vesicle-associated membrane protein 8 [K08512]
* EIF2AK3 (105810299): eukaryotic translation initiation factor 2-alpha kinase 3 isoform X1 [K08860; EC 2.7.11.1]
* 105810391: microtubule-associated proteins 1A/1B light chain 3C [K10435]
* AKT3 (105810397): RAC-gamma serine/threonine-protein kinase isoform X1 [K04456; EC 2.7.11.1]
* NRAS (105810591): GTPase NRas [K07828]
* MAP2K1 (105810783): dual specificity mitogen-activated protein kinase kinase 1 [K04368; EC 2.7.12.2]
* IRS4 (105810971): insulin receptor substrate 4 [K17446]
* DAPK2 (105810994): death-associated protein kinase 2 isoform X1 [K08803; EC 2.7.11.1]
* ATG13 (105811079): autophagy-related protein 13 isoform X1 [K08331]
* AMBRA1 (105811088): activating molecule in BECN1-regulated autophagy protein 1 isoform X1 [K17985]
* BCL2 (105811149): apoptosis regulator Bcl-2 [K02161]
* STK11 (105811307): serine/threonine-protein kinase STK11 isoform X1 [K07298; EC 2.7.11.1]
* ATG4A (105811376): cysteine protease ATG4A isoform X1 [K08342; EC 3.4.22.-]
* UVRAG (105811511): UV radiation resistance-associated gene protein [K21249]
* ATG16L2 (105811521): autophagy-related protein 16-2 isoform X1 [K20868]
* CTSB (105811637): cathepsin B [K01363; EC 3.4.22.1]
* DAPK3 (105811938): death-associated protein kinase 3 [K08803; EC 2.7.11.1]
* MAP2K2 (105811965): dual specificity mitogen-activated protein kinase kinase 2 [K04369; EC 2.7.12.2]
* C9orf72 (105811986): guanine nucleotide exchange protein C9orf72 [K23609]
* DEPTOR (105812178): DEP domain-containing mTOR-interacting protein isoform X1 [K20402]
* RRAGC (105812331): ras-related GTP-binding protein C [K16186]
* YKT6 (105812498): synaptobrevin homolog YKT6 [K08516]
* MTMR14 (105812594): myotubularin-related protein 14 isoform X1 [K18086; EC 3.1.3.64, 3.1.3.95]
* AKT1 (105812606): RAC-alpha serine/threonine-protein kinase [K04456; EC 2.7.11.1]
* MAPK10 (105812700): mitogen-activated protein kinase 10 isoform X1 [K04440; EC 2.7.11.24]
* WDFY3 (105812701): WD repeat and FYVE domain-containing protein 3 [K22262]
* ITPR1 (105812706): inositol 1,4,5-trisphosphate receptor type 1 isoform X1 [K04958]
* TSC2 (105813061): tuberin isoform X1 [K07207]
* MLST8 (105813066): target of rapamycin complex subunit LST8 [K08266]
* PDPK1 (105813132): 3-phosphoinositide-dependent protein kinase 1 [K06276; EC 2.7.11.1]
* RPS6KB1 (105813657): ribosomal protein S6 kinase beta-1 [K04688; EC 2.7.11.1]
* VMP1 (105813662): vacuole membrane protein 1 [K21248]
* MTMR4 (105813676): myotubularin-related protein 4 [K18082; EC 3.1.3.48, 3.1.3.64, 3.1.3.95]
* PPP2CB (105813802): serine/threonine-protein phosphatase 2A catalytic subunit beta isoform [K04382; EC 3.1.3.16]
* PIK3R3 (105814042): phosphatidylinositol 3-kinase regulatory subunit gamma [K02649]
* VPS39 (105814237): vam6/Vps39-like protein [K20183]
* EIF2AK4 (105814498): eukaryotic translation initiation factor 2-alpha kinase 4 isoform X1 [K16196; EC 2.7.11.1]
* VPS18 (105814524): vacuolar protein sorting-associated protein 18 homolog [K20181]
* TRAF6 (105814571): LOW QUALITY PROTEIN: TNF receptor-associated factor 6 [K03175; EC 2.3.2.27]
* 105814728: bcl-2-like protein 1 isoform X1 [K04570]
* RPS27A (105814769): ubiquitin-40S ribosomal protein S27a [K02977]
* PRKAA1 (105814830): 5'-AMP-activated protein kinase catalytic subunit alpha-1 isoform X1 [K07198; EC 2.7.11.31]
* ATG2B (105814986): autophagy-related protein 2 homolog B [K17906]
* GORASP2 (105815579): Golgi reassembly-stacking protein 2 [K26797]
* 105815896: translation initiation factor 2 subunit 1 [K03237]
* ATG5 (105815928): autophagy protein 5 isoform X1 [K08339]
* 105815999: mitogen-activated protein kinase 8 [K04440; EC 2.7.11.24]
* PPP2CA (105816012): serine/threonine-protein phosphatase 2A catalytic subunit alpha isoform [K04382; EC 3.1.3.16]
* ULK2 (105816116): serine/threonine-protein kinase ULK2 [K08269; EC 2.7.11.1]
* CTSV (105816430): cathepsin L2 [K01365; EC 3.4.22.15]
* INS (105816531): insulin [K04526]
* CTSD (105816553): cathepsin D [K01379; EC 3.4.23.5]
* HRAS (105816561): GTPase HRas isoform X1 [K02833]
* GABARAPL1 (105816656): gamma-aminobutyric acid receptor-associated protein-like 1 [K08341]
* ATG3 (105816763): ubiquitin-like-conjugating enzyme ATG3 [K08343]
* WDR45 (105816807): WD repeat domain phosphoinositide-interacting protein 4 isoform X1 [K22991]
* BIRC6 (105816882): baculoviral IAP repeat-containing protein 6 [K10586; EC 2.3.2.23]
* ATG101 (105817917): autophagy-related protein 101 [K19730]
* 105818097: ubiquitin-large subunit ribosomal protein L40e [K02927]
* 105818146: ubiquitin-large subunit ribosomal protein L40e [K02927]
* PIK3R2 (105818191): phosphatidylinositol 3-kinase regulatory subunit beta [K02649]
* RRAS2 (105818410): ras-related protein R-Ras2 [K07830]
* RAB33B (105818692): ras-related protein Rab-33B [K07920]
* RAF1 (105819002): RAF proto-oncogene serine/threonine-protein kinase isoform X1 [K04366; EC 2.7.11.1]
* ATG7 (105819008): ubiquitin-like modifier-activating enzyme ATG7 isoform X1 [K08337]
* VPS11 (105819240): vacuolar protein sorting-associated protein 11 homolog [K20179]
* CFLAR (105819401): CASP8 and FADD-like apoptosis regulator [K04724]
* GABARAP (105819431): gamma-aminobutyric acid receptor-associated protein [K08341]
* TANK (105819572): LOW QUALITY PROTEIN: TRAF family member-associated NF-kappa-B activator [K12650]
* RAB7A (105819700): ras-related protein Rab-7a [K07897; EC 3.6.5.2]
* HIF1A (105819837): hypoxia-inducible factor 1-alpha isoform X1 [K08268]
* EIF2S1 (105819858): eukaryotic translation initiation factor 2 subunit 1 [K03237]
* ZFYVE1 (105819915): zinc finger FYVE domain-containing protein 1 [K17603]
* WDR45B (105820050): WD repeat domain phosphoinositide-interacting protein 3 isoform X1 [K22991]
* VPS41 (105820057): vacuolar protein sorting-associated protein 41 homolog [K20184]
* NBR1 (105820204): next to BRCA1 gene 1 protein [K17987]
* BECN1 (105820245): beclin-1 isoform X1 [K08334]
* AKT2 (105820591): RAC-beta serine/threonine-protein kinase [K04456; EC 2.7.11.1]
* ULK1 (105820727): serine/threonine-protein kinase ULK1 isoform X1 [K21357; EC 2.7.11.1]
* MAP1LC3B (105821039): microtubule-associated proteins 1A/1B light chain 3B [K10435]
* NRBF2 (105821070): nuclear receptor-binding factor 2 isoform X1 [K21246]
* RAB7B (105821193): ras-related protein Rab-7b isoform X1 [K07898]
* BNIP3 (105821407): BCL2/adenovirus E1B 19 kDa protein-interacting protein 3 [K15464]
* ATG16L1 (105822349): autophagy-related protein 16-1 [K17890]
* SNAP29 (105822388): synaptosomal-associated protein 29 [K08509]
* CTSL (105822404): cathepsin L1 [K01365; EC 3.4.22.15]
* DAPK1 (105822406): death-associated protein kinase 1 [K08803; EC 2.7.11.1]
* ATG12 (105822546): ubiquitin-like protein ATG12 isoform X1 [K08336]
* PTEN (105822702): phosphatidylinositol 3,4,5-trisphosphate 3-phosphatase and dual-specificity protein phosphatase PTEN [K01110; EC 3.1.3.16, 3.1.3.48, 3.1.3.67]
* MAPK3 (105823104): mitogen-activated protein kinase 3 [K04371; EC 2.7.11.24]
* SQSTM1 (105823270): sequestosome-1 isoform X1 [K14381]
* PRAP1 (105823477): proline-rich acidic protein 1 [K21250]
* MAPK9 (105823643): mitogen-activated protein kinase 9 isoform X1 [K04440; EC 2.7.11.24]
* OPTN (105823688): optineurin isoform X1 [K19946]
* PRKACB (105823839): cAMP-dependent protein kinase catalytic subunit beta isoform X1 [K04345; EC 2.7.11.11]
* SH3GLB1 (105823877): endophilin-B1 [K11248]
* 105823889: high mobility group protein B1 [K10802]
* RB1CC1 (105824092): RB1-inducible coiled-coil protein 1 isoform X1 [K17589]
* TBK1 (105824183): serine/threonine-protein kinase TBK1 [K05410; EC 2.7.11.10]
* RAB39B (105824210): ras-related protein Rab-39B [K07925]
* ATG4B (105824495): cysteine protease ATG4B [K08342; EC 3.4.22.-]
* ATG9B (105824575): LOW QUALITY PROTEIN: autophagy-related protein 9B [K17907]
* RHEB (105824616): GTP-binding protein Rheb [K07208]
* WIPI1 (105824798): WD repeat domain phosphoinositide-interacting protein 1 [K17908]
* RRAGB (105824813): ras-related GTP-binding protein B isoform X1 [K16185]
* MTOR (105824883): serine/threonine-protein kinase mTOR [K07203; EC 2.7.11.1]
* CALCOCO2 (105824927): calcium-binding and coiled-coil domain-containing protein 2 [K21348]
* PIK3CD (105824997): phosphatidylinositol 4,5-bisphosphate 3-kinase catalytic subunit delta isoform [K00922; EC 2.7.1.153]
* ERN1 (105825063): serine/threonine-protein kinase/endoribonuclease IRE1 [K08852; EC 2.7.11.1, 3.1.26.-]
* LAMP1 (105825142): lysosome-associated membrane glycoprotein 1 [K06528]
* LAMP2 (105825169): lysosome-associated membrane glycoprotein 2 isoform X1 [K06528]
* DDIT4 (105825484): DNA damage-inducible transcript 4 protein [K08270]
* UBC (105825561): polyubiquitin-C [K02927]
* VPS33A (105825571): vacuolar protein sorting-associated protein 33A [K20182]
* CAMKK2 (105825619): calcium/calmodulin-dependent protein kinase kinase 2 isoform X1 [K07359; EC 2.7.11.17]
* RAB8A (105825706): ras-related protein Rab-8A [K07901]
* ATG14 (105825918): beclin 1-associated autophagy-related key regulator [K17889]
* RPTOR (105826235): regulatory-associated protein of mTOR [K07204]
* PIK3CB (105826540): phosphatidylinositol 4,5-bisphosphate 3-kinase catalytic subunit beta isoform [K00922; EC 2.7.1.153]
* PIK3R4 (105826559): phosphoinositide 3-kinase regulatory subunit 4 [K08333; EC 2.7.11.1]
* ATG10 (105826590): ubiquitin-like-conjugating enzyme ATG10 [K17888]
* MRAS (105826598): ras-related protein M-Ras [K07831]
* PIK3R1 (105826612): phosphatidylinositol 3-kinase regulatory subunit alpha isoform X1 [K02649]
* WDR41 (105826626): LOW QUALITY PROTEIN: WD repeat-containing protein 41 [K23610]
* PRKCQ (105826931): protein kinase C theta type [K18052; EC 2.7.11.13]
* SMCR8 (105826962): smith-Magenis syndrome chromosomal region candidate gene 8 protein [K23611]
* RRAGA (105827015): ras-related GTP-binding protein A [K16185]
* GORASP1 (105827041): Golgi reassembly-stacking protein 1 [K26797]
* PIK3C3 (105827070): phosphatidylinositol 3-kinase catalytic subunit type 3 [K00914; EC 2.7.1.137]
* STX7 (105827151): syntaxin-7 [K08488]
* PLEKHM1 (105827252): pleckstrin homology domain-containing family M member 1 [K23282]
* BAD (105827296): bcl2-associated agonist of cell death [K02158]
* RPS6KB2 (105827360): ribosomal protein S6 kinase beta-2 [K04688; EC 2.7.11.1]
* ATG2A (105827410): autophagy-related protein 2 homolog A isoform X1 [K17906]

Compounds on the reference map, across all species
GDP; GTP; Phosphatidylethanolamine; 1-Phosphatidyl-D-myo-inositol; 1-Phosphatidyl-1D-myo-inositol 3-phosphate; Phosphatidylinositol-3,4,5-trisphosphate

Related pathways
* MAPK signaling pathway; Protein processing in endoplasmic reticulum; Lysosome; mTOR signaling pathway; AMPK signaling pathway; Insulin signaling pathway
